Butanoate metabolism - Streptomyces ferrugineus
KEGG pathway sfeu00650
Organism: Streptomyces ferrugineus (Prokaryotes > Bacteria > Actinomycetota > Streptomyces)
Genes are placed on KEGG's reference pathway by orthology. The organism may not use every step.
Class: Metabolism > Carbohydrate metabolism

GABA (gamma-Aminobutyrate) shunt (module M00027, complete in this genome)
1) L-Glutamate => 4-Aminobutanoate. L-Glutamate <=> 4-Aminobutanoate + CO2 (R00261, EC 4.1.1.15). Catalysed by glutamate decarboxylase: IM697_42235.
2) 4-Aminobutanoate <=> Succinate semialdehyde. 4-Aminobutanoate + 2-Oxoglutarate <=> Succinate semialdehyde + L-Glutamate (R01648, EC 2.6.1.19). Catalysed by 4-aminobutyrate aminotransferase: IM697_30660, IM697_31150; 4-aminobutyrate aminotransferase / (S)-3-amino-2-methylpropionate transaminase / 5-aminovalerate transaminase: gabT (IM697_34905).
3) Succinate semialdehyde => Succinate. Succinate semialdehyde + NAD+ + H2O <=> Succinate + NADH + H+ (R00713, EC 1.2.1.16). Catalysed by succinate-semialdehyde dehydrogenase / glutarate-semialdehyde dehydrogenase: IM697_17000, IM697_30650, IM697_30720, IM697_40210. Alternatively: Succinate semialdehyde + NADP+ + H2O <=> Succinate + NADPH + H+ (R00714, EC 1.2.1.16, 1.2.1.79). Catalysed by succinate-semialdehyde dehydrogenase / glutarate-semialdehyde dehydrogenase: IM697_17000, IM697_30650, IM697_30720, IM697_40210.

Ketone body biosynthesis, acetyl-CoA => acetoacetate/3-hydroxybutyrate/acetone (module M00088, partly present)
1) Acetyl-CoA <=> Acetoacetyl-CoA. 2 Acetyl-CoA <=> CoA + Acetoacetyl-CoA (R00238, EC 2.3.1.16, 2.3.1.9). Catalysed by acetyl-CoA C-acetyltransferase: IM697_05560, IM697_09950, IM697_11825, IM697_26045, IM697_28630, IM697_36385, IM697_41370.
2) Acetoacetyl-CoA + Acetyl-CoA => (S)-3-Hydroxy-3-methylglutaryl-CoA. Reaction R01978. No gene is listed for this step.
3) (S)-3-Hydroxy-3-methylglutaryl-CoA => Acetoacetate + Acetyl-CoA. (S)-3-Hydroxy-3-methylglutaryl-CoA <=> Acetyl-CoA + Acetoacetate (R01360, EC 4.1.3.4). Catalysed by hydroxymethylglutaryl-CoA lyase: IM697_07230.
4) Acetoacetate <=> (R)-3-Hydroxybutanoate. (R)-3-Hydroxybutanoate + NAD+ <=> Acetoacetate + NADH + H+ (R01361, EC 1.1.1.30). Catalysed by 3-hydroxybutyrate dehydrogenase: IM697_19135.
5) From the product of step 3: Acetoacetate => Acetone. Reaction R01366. No gene is listed for this step.

Further reactions
  Acetoacetate <=> Acetoacetyl-CoA. Succinyl-CoA + Acetoacetate <=> Succinate + Acetoacetyl-CoA (R00410, EC 2.8.3.5). Catalysed by 3-oxoacid CoA-transferase subunit A: IM697_28760; 3-oxoacid CoA-transferase subunit B: IM697_28765.
  Acetoacetate => Acetoacetyl-CoA. ATP + Acetoacetate + CoA <=> AMP + Diphosphate + Acetoacetyl-CoA (R01357, EC 6.2.1.16). Catalysed by acetoacetyl-CoA synthetase: IM697_15815.
  Propan-2-ol <=> Acetone. Propan-2-ol + NAD+ <=> Acetone + NADH + H+ (R10703, EC 1.1.1.-). Catalysed by alcohol dehydrogenase: IM697_26515.
  Succinate <=> Fumarate. Quinone + Succinate <=> Hydroquinone + Fumarate (R02164, EC 1.3.5.1). Catalysed by succinate dehydrogenase flavoprotein subunit: IM697_19345, IM697_38375, IM697_39600; succinate dehydrogenase iron-sulfur subunit: IM697_19350, IM697_38380, IM697_39605; succinate dehydrogenase cytochrome b subunit: IM697_19340, sdhC (IM697_39590); succinate dehydrogenase membrane anchor subunit: IM697_39595.
  (R)-Malate <=> Pyruvate. (R)-Malate + NAD+ <=> Pyruvate + CO2 + NADH + H+ (R00215, EC 1.1.1.83). Catalysed by tartrate dehydrogenase/decarboxylase / D-malate dehydrogenase: IM697_22345.
  Pyruvate => Acetyl-CoA. Acetyl-CoA + Formate <=> CoA + Pyruvate (R00212, EC 2.3.1.54). Catalysed by formate C-acetyltransferase: pflB (IM697_31880).
  Pyruvate => (S)-2-Acetolactate. (S)-2-Acetolactate + CO2 <=> 2 Pyruvate (R00226, EC 2.2.1.6). Catalysed by acetolactate synthase I/II/III large subunit: IM697_07280, IM697_27395, IM697_35715; acetolactate synthase I/III small subunit: ilvN (IM697_35710).
  Pyruvate => Acetyl-CoA. 2 Reduced ferredoxin + Acetyl-CoA + CO2 + 2 H+ <=> 2 Oxidized ferredoxin + Pyruvate + CoA (R01196, EC 1.2.7.1, 1.2.7.11). Catalysed by pyruvate ferredoxin oxidoreductase alpha subunit: porA (IM697_26475); pyruvate ferredoxin oxidoreductase beta subunit: IM697_26480; pyruvate ferredoxin oxidoreductase gamma subunit: IM697_26470; 2-oxoglutarate/2-oxoacid ferredoxin oxidoreductase subunit alpha: IM697_41040; 2-oxoglutarate/2-oxoacid ferredoxin oxidoreductase subunit beta: IM697_41045.
  Butanal => Butanoyl-CoA. Butanal + CoA + NAD+ <=> Butanoyl-CoA + NADH + H+ (R01172, EC 1.2.1.10). Catalysed by acetaldehyde dehydrogenase / alcohol dehydrogenase: adhE (IM697_23975).
  Crotonoyl-CoA <=> (S)-3-Hydroxybutanoyl-CoA. (S)-3-Hydroxybutanoyl-CoA <=> Crotonoyl-CoA + H2O (R03026, EC 4.2.1.17). Catalysed by enoyl-CoA hydratase: IM697_36005; 3-hydroxyacyl-CoA dehydrogenase / enoyl-CoA hydratase / 3-hydroxybutyryl-CoA epimerase: IM697_28625.
  (S)-3-Hydroxybutanoyl-CoA <=> Acetoacetyl-CoA. (S)-3-Hydroxybutanoyl-CoA + NAD+ <=> Acetoacetyl-CoA + NADH + H+ (R01975, EC 1.1.1.35). Catalysed by 3-hydroxyacyl-CoA dehydrogenase / enoyl-CoA hydratase / 3-hydroxybutyryl-CoA epimerase: IM697_28625.
  (S)-3-Hydroxybutanoyl-CoA <=> Acetoacetyl-CoA. (S)-3-Hydroxybutanoyl-CoA + NADP+ <=> Acetoacetyl-CoA + NADPH + H+ (R01976, EC 1.1.1.157). Catalysed by 3-hydroxybutyryl-CoA dehydrogenase: IM697_00860, IM697_14630, IM697_30260, IM697_36455.
  (S)-3-Hydroxybutanoyl-CoA <=> (R)-3-Hydroxybutanoyl-CoA (R03276, EC 5.1.2.3). Catalysed by 3-hydroxyacyl-CoA dehydrogenase / enoyl-CoA hydratase / 3-hydroxybutyryl-CoA epimerase: IM697_28625.
  Crotonoyl-CoA => Butanoyl-CoA. Butanoyl-CoA + NADP+ <=> Crotonoyl-CoA + NADPH + H+ (R09738, EC 1.3.1.86). Catalysed by crotonyl-CoA reductase: ccrA (IM697_30275).
  (R)-3-((R)-3-Hydroxybutanoyloxy)butanoate <=> (R)-3-Hydroxybutanoate. (R)-3-((R)-3-Hydroxybutanoyloxy)butanoate + H2O <=> 2 (R)-3-Hydroxybutanoate (R00048, EC 3.1.1.22). Catalysed by hydroxybutyrate-dimer hydrolase: IM697_26895.
  Maleic acid <=> Fumarate (R01087, EC 5.2.1.1). Catalysed by maleate isomerase: IM697_07015.
  Vinylacetyl-CoA <=> Crotonoyl-CoA (R03031, EC 5.3.3.3). Catalysed by 4-hydroxybutyryl-CoA dehydratase / vinylacetyl-CoA-Delta-isomerase: IM697_23390.
  4-Hydroxybutyryl-CoA <=> Crotonoyl-CoA. 4-Hydroxybutyryl-CoA <=> Crotonoyl-CoA + H2O (R10782, EC 4.2.1.120). Catalysed by 4-hydroxybutyryl-CoA dehydratase / vinylacetyl-CoA-Delta-isomerase: IM697_23390.

Compounds on the reference map, across all species
Pyruvate; Acetyl-CoA; L-Glutamate; 2-Oxoglutarate; Succinate; Succinyl-CoA; Fumarate; Methanol; Butanoyl-CoA; Acetoacetate; Acetone; Succinate semialdehyde; Butanoic acid; Acetoacetyl-CoA; 4-Aminobutanoate; (S)-3-Hydroxy-3-methylglutaryl-CoA; (R)-Malate; Diacetyl; (R)-Acetoin; Crotonoyl-CoA; 4-Hydroxybutanoic acid; (R)-3-Hydroxybutanoate; (S)-3-Hydroxybutanoyl-CoA; Maleic acid; Butanal; (S)-Acetoin; Propan-2-ol; Vinylacetyl-CoA; Glutaconyl-1-CoA; Butanoylphosphate; 2-Hydroxyglutarate; (R,R)-Butane-2,3-diol; (S,S)-Butane-2,3-diol; 2-Hydroxyglutaryl-CoA; (R)-3-Hydroxybutanoyl-CoA; (R)-3-((R)-3-Hydroxybutanoyloxy)butanoate; (S)-2-Acetolactate; 1-Butanol; Poly-beta-hydroxybutyrate; 3-Butynoate; 3-Butyn-1-al; 3-Butyn-1-ol; 4-Hydroxybutyryl-CoA; Methyl acetate; meso-2,3-Butanediol; Propane; Butane

Modules complete in this genome
  GABA (gamma-Aminobutyrate) shunt (M00027)

Related pathways
  Glycolysis / Gluconeogenesis; Citrate cycle (TCA cycle); Alanine, aspartate and glutamate metabolism; Arginine and proline metabolism; Pyruvate metabolism; Vitamin B6 metabolism; Biosynthesis of type II polyketide backbone
